EMBL GEMs Corynebacterium marinum DSM 44953: NAD Metabolism
Organism: Corynebacterium marinum DSM 44953
4 reactions and 1 gene.
The model file names no subsystems; reactions are grouped by the subsystem or pathway that their identifiers have in BiGG, VMH, KEGG or MetaCyc, so a group may be only a fragment of its pathway.

- H2O + NMN => Phosphate + N Ribosylnicotinamide C11H15N2O5 in the cytosol. Nicotinamide ribonucleotide phosphohydrolase (EC 3.1.3.5), encoded by WP_052491087.1.
- Phosphate + N Ribosylnicotinamide C11H15N2O5 <=> H+ + Nicotinamide + Alpha-D-Ribose 1-phosphate in the cytosol. Purine nucleoside phosphorylase (EC 2.4.2.1), no gene assigned.
- H+ + Nicotinate + Alpha-D-Ribose 1-phosphate => Phosphate + Nicotinate D-ribonucleoside in the cytosol. Nucleotide phosphatase (EC 2.4.2.1), no gene assigned.
- ATP + Nicotinate D-ribonucleoside => ADP + H+ + Nicotinate D-ribonucleotide in the cytosol. Nicotinate D-ribonucleotide synthase (ATP) (EC 2.7.1.173), encoded by WP_052491087.1.